Organism: Levilactobacillus brevis LMT1-73, genome GCF_003813165.1 (Bacilli); 3 of 11 orthologous groups of one pathway present.

- Gdh, Glucose 1-dehydrogenase (COG1063; EC 1.1.1.47): EGU21_RS01360 (WP_015474491.1, 333 aa), EGU21_RS01975 (WP_039106407.1, 347 aa), EGU21_RS07910 (WP_024525279.1, 346 aa)
  (1) D-glucose + NADP(+) = D-glucono-1,5-lactone + NADPH + H(+). (2) D-glucose + NAD(+) = D-glucono-1,5-lactone + NADH + H(+)
- GntF, Gluconate kinase (COG1070; EC 2.7.1.12): EGU21_RS01595 (WP_039106319.1, 510 aa), EGU21_RS03115 (WP_035464934.1, 513 aa), EGU21_RS03315 (WP_039105634.1, 502 aa), EGU21_RS08400 (WP_021741852.1, 502 aa), EGU21_RS10475 (WP_039105325.1, 515 aa), EGU21_RS11275 (WP_024526541.1, 534 aa)
  D-gluconate + ATP = 6-phospho-D-gluconate + ADP + H(+)
- GarK, Glycerate 2-kinase (COG1929; EC 2.7.1.165): EGU21_RS04500 (WP_069360003.1, 379 aa)
  (R)-glycerate + ATP = (2R)-2-phosphoglycerate + ADP + H(+)
Not found in this genome: Gld (COG2303), Gnl (COG3386), GntK (COG3265), Gad (COG4948), CutA (COG1529), CutB (COG1319), CutC (COG2080), GckA (COG2379)

Pathway or system: Non-phosphorylated Entner-Doudoroff pathway.
